Organism: Syntrophotalea acetylenivorans. Proteins placed by automatic annotation (unreviewed entries).

Member: molybdopterin synthase (EC 2.8.1.12). Genes: A7E78_08145 (A0A1L3GPE2), A7E78_12320 (A0A1L3GRK9)
  2 [molybdopterin-synthase sulfur-carrier protein]-C-terminal-Gly-aminoethanethioate + cyclic pyranopterin phosphate + H2O = molybdopterin + 2 [molybdopterin-synthase sulfur-carrier protein]-C-terminal Gly-Gly + 2 H(+) [RHEA:26333]
Member: molybdopterin adenylyltransferase (EC 2.7.7.75). Genes: A7E78_00440 (A0A1L3GKJ2), A7E78_01095 (A0A1L3GLN6)
  molybdopterin + ATP + H(+) = adenylyl-molybdopterin + diphosphate [RHEA:31331]
Member: molybdopterin molybdotransferase (EC 2.10.1.1). Genes: A7E78_00020 (A0A1L3GKB4), A7E78_09395 (A0A1L3GQ03), A7E78_10820 (A0A1L3GQS0)
  adenylyl-molybdopterin + molybdate = Mo-molybdopterin + AMP + H(+) [RHEA:35047]
Member: GTP 3',8-cyclase (EC 4.1.99.22). Genes: moaA (A7E78_09620, A0A1L3GQ96)
  GTP + AH2 + S-adenosyl-L-methionine = (8S)-3',8-cyclo-7,8-dihydroguanosine 5'-triphosphate + 5'-deoxyadenosine + L-methionine + A + H(+) [RHEA:49576]
Member: cyclic pyranopterin monophosphate synthase (EC 4.6.1.17). Genes: moaC (A7E78_09595, A0A1L3GQZ4)
  (8S)-3',8-cyclo-7,8-dihydroguanosine 5'-triphosphate = cyclic pyranopterin phosphate + diphosphate [RHEA:49580]

Pathway: molybdopterin biosynthesis (cofactor biosynthesis) in Syntrophotalea acetylenivorans.
